A KEGG organism pathway
Organism: Salvelinus namaycush (lake trout) (Eukaryotes > Animals > Fishes > other Teleostei) (part 1 of 2)
The steps and any description are KEGG's general ones. This genome's genes are matched to them by orthology.

## Interactions and regulation (reference wiring, genes placed by orthology)
* L-Glutamate is linked to 120019327 [GRM1] group (120019327 [GRM1], 120023657 [GRM1], 120023924 [GRM1], 120059949 [GRM1], 120018950 [GRM5], 120035953 [GRM5]), grm6b group (grm6b, grm6a, grm7, 120021232 [GRM2], 120025985 [GRM2], 120064802 [GRM2], 120065219 [GRM2], 120053245 [GRM3], 120066692 [GRM3], 120020282 [GRM4], 120058622 [GRM4], 120061184 [GRM4], 120065018 [GRM4], 120065601 [GRM6], 120020184 [GRM7], 120059531 [GRM7], 120061648 [GRM7], 120032326 [GRM8], 120049340 [GRM8], 120051754 [GRM8], 120066625 [GRM8]), grin3a group (grin3a, grin3bb, grin1b, grin2bb, grin2da, 120026138 [GRIN3A], 120050813 [GRIN3B], 120053951 [GRIN3B], 120021676 [GRIN1], 120026501 [GRIN1], 120044580 [GRIN2B], 120045563 [GRIN2B], 120029657 [GRIN2C], 120034487 [GRIN2C], 120044621 [GRIN2C], 120045337 [GRIN2C], 120022348 [GRIN2D], 120036643 [GRIN2D], 120038573 [GRIN2D]), gria1a group (gria1a, gria2b, 120044423 [GRIA1], 120056419 [GRIA1], 120062048 [GRIA1], 120061982 [GRIA2], 120039661 [GRIA3], 120043772 [GRIA3], 120056544 [GRIA3], 120062167 [GRIA3], 120018057 [GRIA4], 120028914 [GRIA4], 120044370 [GRIA4], 120056894 [GRIA4]), grik4 group (grik4, 120018903 [GRIK1], 120019241 [GRIK2], 120024238 [GRIK2], 120031313 [GRIK2], 120047686 [GRIK2], 120031587 [GRIK3], 120047127 [GRIK3], 120029127 [GRIK4], 120056774 [GRIK4], 120022339 [GRIK5], 120026774 [GRIK5], 120043461 [GRIK5], 120048675 [GRIK5]) and slc1a1 group (slc1a1, slc1a2a, slc1a6, slc1a7b, slc1a7a, 120049484 [SLC1A1], 120034022 [SLC1A2], 120044649 [SLC1A2], 120053486 [SLC1A2], 120065907 [SLC1A2], 120026164 [SLC1A3], 120032547 [SLC1A3], 120055178 [SLC1A6], 120020505 [SLC1A7], 120033247 [SLC1A7], 120050807 [SLC1A7], 120053978 [SLC1A7], 120055160 [SLC1A7]) (relation type not given).
* 120019327 [GRM1] group activates 120025440 [GNAQ] group (120025440 [GNAQ], 120044949 [GNAQ], 120050950 [GNAQ], 120063082 [GNAQ]) and 120022604 [GNAS] group (120022604 [GNAS], 120054069 [GNAS], 120058677 [GNAS], 120059469 [GNAS], 120061290 [GNAS], 120065672 [GNAS]).
* 120025440 [GNAQ] group activates plcb2 group (plcb2, plcb3, 120019373 [PLCB], 120019374 [PLCB], 120023250 [PLCB], 120023930 [PLCB], 120024510 [PLCB], 120043354 [PLCB], 120060363 [PLCB]).
* plcb2 group is linked to 120032664 [PRKCA] group (120032664 [PRKCA], 120065642 [PRKCA], 120042471 [PRKCB], 120036642 [PRKCG]) via Diacylglycerol.
* 120022604 [GNAS] group activates adcy6a group (adcy6a, adcy8, 120020682 [ADCY1], 120054302 [ADCY1], 120055308 [ADCY1], 120022775 [ADCY2], 120027455 [ADCY2], 120019516 [ADCY3], 120031336 [ADCY3], 120048257 [ADCY3], 120057913 [ADCY5], 120063767 [ADCY5], 120059091 [ADCY6], 120061001 [ADCY6], 120061300 [ADCY6], 120024860 [ADCY7], 120048037 [ADCY7], si:ch211-132f19.7, 120017568 [ADCY9], 120032464 [ADCY9], 120044084 [ADCY9]).
* adcy6a group is linked to prkacba group (prkacba, 120019042 [PKA], 120020291 [PKA], 120033914 [PKA], 120039714 [PKA], 120055956 [PKA]) via 3',5'-Cyclic AMP.
* grm6b group activates gnb2 group (gnb2, gngt1, gngt2a, gng12b, gng12a, 120066763 [GNB5], 120031932 [GNAI], 120049972 [GNAI], 120054047 [GNAI], 120058769 [GNAI], 120059030 [GNAI], 120061057 [GNAI], 120061446 [GNAI], 120061450 [GNAI], 120065173 [GNAI], 120065213 [GNAI], 120065674 [GNAI], 120066397 [GNAI], 120025017 [GNAO], 120047465 [GNAO], 120053904 [GNAO], 120066243 [GNAO], 120061213 [GNB1], 120065053 [GNB1], 120045148 [GNB2], 120034244 [GNG5], 120033591 [GNG7], 120026989 [GNGT1], 120029516 [GNGT2], 120020511 [GNG12], 120041236 [GNG12], 120042049 [GNG12], 120051882 [GNG12]).
* gnb2 group inhibits adcy8 group (adcy6a, adcy8, 120020682 [ADCY1], 120054302 [ADCY1], 120055308 [ADCY1], 120022775 [ADCY2], 120027455 [ADCY2], 120019516 [ADCY3], 120031336 [ADCY3], 120048257 [ADCY3], 120057913 [ADCY5], 120063767 [ADCY5], 120059091 [ADCY6], 120061001 [ADCY6], 120061300 [ADCY6], 120024860 [ADCY7], 120048037 [ADCY7], si:ch211-132f19.7, 120017568 [ADCY9], 120032464 [ADCY9], 120044084 [ADCY9], 120019529 [GABRR], 120019545 [GABRR], 120021088 [GABRR], 120023036 [GABRR], 120023738 [GABRR], 120024222 [GABRR], 120024464 [GABRR], 120027688 [GABRR], 120056618 [GABRR], 120059828 [GABRR], 120060056 [GABRR]).
* Calcium cation/Sodium cation is linked to grin3a group (relation type not given).
* Sodium cation is linked to gria1a group (relation type not given).
* L-Adrenaline/L-Noradrenaline is linked to adra1d group (adra1d, 120034651 [ADRA1D], 120043913 [ADRA1B], 120048215 [ADRA1B], 120056748 [ADRA1B], 120062553 [ADRA1B], 120021015 [ADRA1A], 120025548 [ADRA1A], 120054613 [ADRA1A], 120062733 [ADRA1A]), 120032402 [ADRB2] group (120032402 [ADRB2], 120039062 [ADRB2], 120042909 [ADRB2], 120056851 [ADRB2]), adra2a group (adra2a, adra2b, adra2c, 120045892 [ADRA2A], 120066950 [ADRA2A], 120021866 [ADRA2B], 120025503 [ADRA2B], 120054966 [ADRA2B], 120020915 [ADRA2C], 120030217 [ADRA2C], 120039905 [ADRA2C], 120040006 [ADRA2C], 120048198 [ADRA2C], 120056659 [ADRA2C], 120062396 [ADRA2C]) and 120025183 [SLC6A2]/120039803 [SLC6A2] (relation type not given).
* adra1d group activates 120025440 [GNAQ] group.
* adra2a group activates gnb2 group.
* gnb2 group inhibits adcy6a group.
* 120032402 [ADRB2] group activates 120022604 [GNAS] group.
* L-Adrenaline/L-Noradrenaline is linked to 120017418 [SLC18A1_2]/120045871 [SLC18A1_2]/120051891 [SLC18A1_2] (relation type not given).
* Sodium cation/Calcium cation is linked to grik4 group (relation type not given).
* L-Glutamate is linked to slc17a7a group (slc17a7a, slc17a8, 120024802 [SLC17A6_7_8], 120045389 [SLC17A6_7_8], 120051661 [SLC17A6_7_8], 120053499 [SLC17A6_7_8], 120056477 [SLC17A6_7_8], 120060573 [SLC17A6_7_8]) (relation type not given).
* Histamine is linked to hrh1, 120047073 [HRH2]/120057533 [HRH2]/120062126 [HRH2] and 120025068 [HRH3] group (120025068 [HRH3], 120052076 [HRH3], 120052270 [HRH3], 120054262 [HRH3], 120055305 [HRH3]) (relation type not given).
* 120025068 [HRH3] group activates gnb2 group.
* 120047073 [HRH2]/120057533 [HRH2]/120062126 [HRH2] activates 120022604 [GNAS] group.
* hrh1 activates 120025440 [GNAQ] group.
* Histamine is linked to 120017418 [SLC18A1_2]/120045871 [SLC18A1_2]/120051891 [SLC18A1_2] (relation type not given).
* 4-Aminobutanoate is linked to 120027366 [GABBR] group (120027366 [GABBR], 120031415 [GABBR], 120035930 [GABBR], 120036164 [GABBR], 120036483 [GABBR], 120039909 [GABBR], 120047581 [GABBR]), gabrg1 group (gabrg1, 120019529 [GABRR], 120019545 [GABRR], 120021088 [GABRR], 120023036 [GABRR], 120023738 [GABRR], 120024222 [GABRR], 120024464 [GABRR], 120027688 [GABRR], 120056618 [GABRR], 120059828 [GABRR], 120060056 [GABRR], 120021034 [GABRA], 120023519 [GABRA], 120033208 [GABRA], 120043904 [GABRA], 120043905 [GABRA], 120046914 [GABRA], 120046966 [GABRA], 120046967 [GABRA], 120050745 [GABRA], 120056762 [GABRA], 120056763 [GABRA], 120057545 [GABRA], 120059910 [GABRA], 120061883 [GABRA], 120061884 [GABRA], 120023509 [GABRB], 120033625 [GABRB], 120036676 [GABRB], 120040278 [GABRB], 120041768 [GABRB], 120044394 [GABRB], 120050482 [GABRB], 120056448 [GABRB], 120059911 [GABRB], 120058899 [GABRD], 120060710 [GABRD], 120032093 [GABRG], 120033207 [GABRG], 120050744 [GABRG], 120056447 [GABRG], 120017393 [GABRP], 120035054 [GABRP], 120045850 [GABRP], 120021712 [GABRQ], 120057223 [GABRQ]) and slc6a1b group (slc6a1b, slc6a11a, slc6a22.2, 120036005 [SLC6A1], 120036280 [SLC6A1], 120041863 [SLC6A1], 120058750 [SLC6A1], 120061633 [SLC6A1], 120018734 [SLC6A12], 120031332 [SLC6A12], 120043902 [SLC6A12], 120046007 [SLC6A12], 120064602 [SLC6A12], 120021586 [SLC6A13], 120025877 [SLC6A13], 120032278 [SLC6A13], 120033379 [SLC6A13], 120036010 [SLC6A13], 120041861 [SLC6A13], 120052407 [SLC6A13], 120062870 [SLC6A13], 120062899 [SLC6A13], 120065305 [SLC6A13], 120065799 [SLC6A13]) (relation type not given).
* 120027366 [GABBR] group activates gnb2 group.
* Glycine is linked to glrbb group (glrbb, 120047816 [GLRA1], 120062176 [GLRA1], 120038042 [GLRB], 120039160 [GLRB], 120039849 [GLRB], 120034738 [GLRA3], 120053033 [GLRA3]) and 120020080 [SLC6A5_9] group (120020080 [SLC6A5_9], 120025094 [SLC6A5_9], 120052037 [SLC6A5_9], 120055877 [SLC6A5_9], 120065887 [SLC6A5_9]) (relation type not given).
* Cl- is linked to glrbb group (relation type not given).
* 4-Aminobutanoate is linked to slc32a1 group (slc32a1, 120019278 [SLC32A], 120059010 [SLC32A], 120060831 [SLC32A], 120064900 [SLC32A]) (relation type not given).
* ATP/ADP/UTP is linked to p2ry2.1 group (p2ry2.1, p2ry11, 120022095 [P2RY1], 120028613 [P2RY1], 120039986 [P2RY1], 120061075 [P2RY1], 120065431 [P2RY1], 120028508 [P2RY2], 120047467 [P2RY4], si:dkey-6n21.13, 120062022 [P2RY4], 120029041 [P2RY6], 120037174 [P2RY11]) (relation type not given).
* p2ry2.1 group activates 120025440 [GNAQ] group.
* ATP is linked to p2ry11/120037174 [P2RY11] (relation type not given).
* p2ry11/120037174 [P2RY11] activates 120022604 [GNAS] group.
* Acetylcholine is linked to chrm3a group (chrm3a, 120057560 [CHRM1], 120017682 [CHRM3], 120023724 [CHRM5], 120024606 [CHRM5], 120039758 [CHRM5], 120060231 [CHRM5]), chrm4b group (chrm4b, 120031953 [CHRM2], 120049385 [CHRM2], 120053497 [CHRM2], 120025354 [CHRM4], 120055812 [CHRM4]) and chrna11 group (chrna11, 120025222 [CHRNA3], 120056066 [CHRNA3], 120058950 [CHRNA4], 120065438 [CHRNA4], 120041151 [CHRNA7], 120042114 [CHRNA7], 120042116 [CHRNA7], 120046985 [CHRNA7], 120052253 [CHRNA7], 120056849 [CHRNA7], 120061897 [CHRNA7], 120066562 [CHRNA7], 120038771 [CHRNB2], 120041693 [CHRNB2], 120047300 [CHRNB2], 120047452 [CHRNB2], 120062010 [CHRNB2], 120025043 [CHRNB4], 120051678 [CHRNB4], 120052436 [CHRNB4], 120047453 [CHRNA6], 120052007 [CHRNA6], 120062011 [CHRNA6]) (relation type not given).
* chrm4b group activates gnb2 group.
* chrm3a group activates 120025440 [GNAQ] group.
* Glycine is linked to slc32a1 group (relation type not given).
* ADP/UDP-glucose is linked to gpr206 group (gpr206, 120018725 [P2RY13], 120018927 [P2RY13], 120018928 [P2RY13], 120018929 [P2RY12], 120029016 [P2RY12], 120018695 [P2RY14]) (relation type not given).
* gpr206 group activates gnb2 group.
* ATP is linked to p2rx2 group (p2rx2, p2rx3b, p2rx3a, p2rx4a, p2rx5, 120054008 [P2RX2], 120032629 [P2RX1], 120056832 [P2RX1], 120052214 [P2RX3], 120061894 [P2RX3], 120063586 [P2RX4], 120018760 [P2RX5], 120028834 [P2RX5], 120057052 [P2RX5]) (relation type not given).
* ATP is linked to adora1b group (adora1b, 120020322 [ADORA1], 120024188 [ADORA1], 120024300 [ADORA1], 120061713 [ADORA1], 120065572 [ADORA1], 120065581 [ADORA1], 120065582 [ADORA1], 120022997 [ADORA3]) (relation type not given).
* adora1b group activates 120022604 [GNAS] group.
* Adenosine is linked to adora2b group (adora2b, 120021913 [ADORA2A], 120026036 [ADORA2A], 120054286 [ADORA2A], 120063150 [ADORA2A], 120044325 [ADORA2B]) (relation type not given).
* adora2b group activates gnb2 group.
* Sodium cation/Calcium cation is linked to p2rx2 group (relation type not given).
* ache/120049173 [ACHE]/120049176 [ACHE] is linked to 120029340 [CHAT]/120045988 [CHAT] via Choline.
* 120029340 [CHAT]/120045988 [CHAT] is linked to 120029565 [SLC18A3]/120045713 [SLC18A3]/120045825 [SLC18A3] via Acetylcholine.
* Sodium cation/Calcium cation is linked to chrna11 group (relation type not given).
* 120019514 [POMC]/120041614 [POMC]/120060135 [POMC] activates mc4r group (mc4r, 120058650 [MC3R], 120028003 [MC4R], 120051189 [MC4R], 120055259 [MC4R]).
* mc4r group activates 120022604 [GNAS] group.
* ATP is linked to 120020084 [SLC17A9]/120058643 [SLC17A9]/120061367 [SLC17A9] (relation type not given).
* Dopamine is linked to 120038002 [DRD1] group (120038002 [DRD1], 120040697 [DRD1], 120044403 [DRD1], 120056441 [DRD1], 120062139 [DRD1]), drd5a group (drd5a, 120017987 [DRD5], 120029877 [DRD5], 120045362 [DRD5], 120045647 [DRD5], 120064636 [DRD5]) and drd2a group (drd2a, drd3, 120028951 [DRD2], 120030865 [DRD2], 120047568 [DRD2], 120050963 [DRD3], 120031782 [DRD4], 120037911 [DRD4], 120037912 [DRD4], 120049067 [DRD4], 120051793 [DRD4], 120066589 [DRD4]) (relation type not given).
* 120038002 [DRD1] group activates 120025440 [GNAQ] group.
* drd2a group activates gnb2 group.
* gnb2 group inhibits 120057913 [ADCY5]/120063767 [ADCY5].
* drd5a group activates 120022604 [GNAS] group.
* 120022604 [GNAS] group activates 120057913 [ADCY5]/120063767 [ADCY5].
* 120057913 [ADCY5]/120063767 [ADCY5] is linked to prkacba group via 3',5'-Cyclic AMP.
* Dopamine is linked to 120017418 [SLC18A1_2]/120045871 [SLC18A1_2]/120051891 [SLC18A1_2] (relation type not given).
* asip2b/120055484 [AGRP] inhibits mc4r group.
* 120019514 [POMC]/120041614 [POMC]/120060135 [POMC] activates oprl1 group (oprl1, 120022660 [OPRD1], 120027421 [OPRD1], 120031567 [OPRD1], 120027944 [OPRK1], 120050409 [OPRK1], 120060804 [OPRL1], 120029911 [OPRM1], 120045736 [OPRM1]).
* oprl1 group activates gnb2 group.
* pdyn activates oprl1 group.
* penkb/penka/120019867 [PENK] activates oprl1 group.
* pnocb group (pnocb, 120019402 [PNOC], 120022960 [PNOC], 120059838 [PNOC]) activates oprl1 group.
* 120022863 [TAC1]/120027546 [TAC1] activates 120021856 [TACR1] group (120021856 [TACR1], 120026356 [TACR1], 120055016 [TACR1], 120062782 [TACR1]).
* 120021856 [TACR1] group activates 120025440 [GNAQ] group.
* Serotonin is linked to htr2cl1 group (htr2cl1, htr2aa, 120021072 [HTR2], 120041399 [HTR2], 120053626 [HTR2], 120054611 [HTR2], 120057602 [HTR2], 120063965 [HTR2]), htr6 group (htr6, si:dkey-247m21.3, 120034710 [HTR4], 120044809 [HTR4], 120047505 [HTR4], 120052176 [HTR4], 120062090 [HTR4], 120061595 [HTR6], 120029348 [HTR7], 120029673 [HTR7], 120045318 [HTR7], 120045358 [HTR7], 120051429 [HTR7], 120062883 [HTR7]), htr1b group (htr1b, 120019260 [HTR1], 120019262 [HTR1], 120020983 [HTR1], 120023343 [HTR1], 120023832 [HTR1], 120024226 [HTR1], 120024227 [HTR1], 120025524 [HTR1], 120051526 [HTR1], 120058064 [HTR1], 120059758 [HTR1], 120059816 [HTR1], 120061659 [HTR1], 120062757 [HTR1], 120063792 [HTR1], 120027786 [HTR5], 120050424 [HTR5]), 120039174 [HTR3]/120053686 [HTR3] and 120018345 [SLC6A4] group (120018345 [SLC6A4], 120028812 [SLC6A4], 120050593 [SLC6A4], 120063537 [SLC6A4]) (relation type not given).
* htr1b group activates gnb2 group.
* htr6 group activates 120022604 [GNAS] group.
* htr2cl1 group activates 120025440 [GNAQ] group.
* 120022863 [TAC1]/120027546 [TAC1] activates tacr2/120029380 [TACR2].
* tacr2/120029380 [TACR2] activates 120025440 [GNAQ] group.
* 120059586 [TAC3] activates 120034709 [TACR3] group (120034709 [TACR3], 120034714 [TACR3], 120039002 [TACR3], 120051957 [TACR3], 120052192 [TACR3]).
* 120034709 [TACR3] group activates 120025440 [GNAQ] group.
* Sodium cation is linked to 120039174 [HTR3]/120053686 [HTR3] (relation type not given).
* Serotonin is linked to 120017418 [SLC18A1_2]/120045871 [SLC18A1_2]/120051891 [SLC18A1_2] (relation type not given).

## Genes
* 120029340: choline O-acetyltransferase-like [K00623; EC 2.3.1.6]
* 120045988: choline O-acetyltransferase-like [K00623; EC 2.3.1.6]
* 120049173: crystal protein-like [K01049; EC 3.1.1.7]
* 120049176: crystal protein-like [K01049; EC 3.1.1.7]
* ache (120049294): acetylcholinesterase [K01049; EC 3.1.1.7]
* 120032664: protein kinase C alpha type-like [K02677; EC 2.7.11.13]
* 120065642: protein kinase C alpha type [K02677; EC 2.7.11.13]
* 120057560: muscarinic acetylcholine receptor M1-like [K04129]
* 120031953: muscarinic acetylcholine receptor M2-like isoform X1 [K04130]
* 120049385: muscarinic acetylcholine receptor M2-like [K04130]
* 120053497: muscarinic acetylcholine receptor M2-like [K04130]
* 120017682: muscarinic acetylcholine receptor M3-like [K04131]
* chrm3a (120045903): muscarinic acetylcholine receptor M3 [K04131]
* 120025354: muscarinic acetylcholine receptor M4-like [K04132]
* 120055812: muscarinic acetylcholine receptor M4-like [K04132]
* chrm4b (120066610): muscarinic acetylcholine receptor M4 [K04132]
* 120023724: muscarinic acetylcholine receptor M5-like [K04133]
* 120024606: muscarinic acetylcholine receptor M5-like [K04133]
* 120039758: muscarinic acetylcholine receptor M5-like [K04133]
* 120060231: muscarinic acetylcholine receptor M5-like [K04133]
* 120021015: alpha-1A adrenergic receptor-like [K04135]
* 120025548: alpha-1A adrenergic receptor-like [K04135]
* 120054613: alpha-1A adrenergic receptor-like [K04135]
* 120062733: alpha-1A adrenergic receptor-like [K04135]
* 120043913: alpha-1A adrenergic receptor-like [K04136]
* 120048215: alpha-1A adrenergic receptor-like [K04136]
* 120056748: alpha-1A adrenergic receptor-like [K04136]
* 120062553: alpha-1A adrenergic receptor-like [K04136]
* 120034651: alpha-1D adrenergic receptor-like [K04137]
* adra1d (120051958): alpha-1D adrenergic receptor [K04137]
* adra2a (120032814): alpha-2A adrenergic receptor [K04138]
* 120045892: alpha-2A adrenergic receptor-like [K04138]
* 120066950: alpha-2A adrenergic receptor-like [K04138]
* 120021866: alpha-2A adrenergic receptor-like [K04139]
* 120025503: alpha-2B adrenergic receptor-like [K04139]
* 120054966: alpha-2B adrenergic receptor-like [K04139]
* adra2b (120062753): alpha-2B adrenergic receptor [K04139]
* 120020915: alpha-2Db adrenergic receptor-like [K04140]
* 120030217: alpha-2 adrenergic receptor-like [K04140]
* 120039905: alpha-2C adrenergic receptor-like [K04140]
* 120040006: alpha-2C adrenergic receptor-like [K04140]
* 120048198: alpha-2Db adrenergic receptor-like [K04140]
* adra2c (120049228): alpha-2C adrenergic receptor [K04140]
* 120056659: alpha-2Db adrenergic receptor-like [K04140]
* 120062396: alpha-2Db adrenergic receptor-like [K04140]
* 120032402: beta-2 adrenergic receptor [K04142]
* 120039062: beta-2 adrenergic receptor-like [K04142]
* 120042909: beta-2 adrenergic receptor-like [K04142]
* 120056851: beta-2 adrenergic receptor-like [K04142]
* 120038002: D(1) dopamine receptor-like [K04144]
* 120040697: D(1) dopamine receptor-like [K04144]
* 120044403: D(1)-like dopamine receptor [K04144]
* 120056441: D(1)-like dopamine receptor [K04144]
* 120062139: D(1) dopamine receptor-like [K04144]
* drd2a (120018834): dopamine receptor D2a isoform X1 [K04145]
* 120028951: D(2)-like dopamine receptor isoform X1 [K04145]
* 120030865: D(2) dopamine receptor A-like [K04145]
* 120047568: D(2) dopamine receptor A-like [K04145]
* drd3 (120028047): D(3) dopamine receptor [K04146]
* 120050963: D(3) dopamine receptor-like [K04146]
* 120031782: D(4) dopamine receptor-like [K04147]
* 120037911: D(4) dopamine receptor-like [K04147]
* 120037912: D(4) dopamine receptor-like [K04147]
* 120049067: D(4) dopamine receptor-like [K04147]
* 120051793: D(4) dopamine receptor-like [K04147]
* 120066589: D(4) dopamine receptor-like [K04147]
* hrh1 (120043542): histamine H1 receptor [K04149]
* 120047073: histamine H2 receptor-like [K04150]
* 120057533: histamine H2 receptor-like [K04150]
* 120062126: histamine H2 receptor-like [K04150]
* 120025068: histamine H3 receptor-like [K04151]
* 120052076: histamine H3 receptor-like [K04151]
* 120052270: histamine H3 receptor-like [K04151]
* 120054262: histamine H3 receptor [K04151]
* 120055305: histamine H3 receptor [K04151]
* 120019260: 5-hydroxytryptamine receptor 1B-like [K04153]
* 120019262: 5-hydroxytryptamine receptor 1E [K04153]
* 120020983: 5-hydroxytryptamine receptor 1A-beta-like [K04153]
* 120023343: 5-hydroxytryptamine receptor 1E-like [K04153]
* htr1b (120023825): 5-hydroxytryptamine receptor 1B [K04153]
* 120023832: 5-hydroxytryptamine receptor 1D-like [K04153]
* 120024226: 5-hydroxytryptamine receptor 1E-like [K04153]
* 120024227: 5-hydroxytryptamine receptor 1B-like [K04153]
* 120025524: 5-hydroxytryptamine receptor 1A-beta-like [K04153]
* 120051526: 5-hydroxytryptamine receptor 1A-alpha-like [K04153]
* 120058064: 5-hydroxytryptamine receptor 1F-like [K04153]
* 120059758: 5-hydroxytryptamine receptor 1B-like [K04153]
* 120059816: 5-hydroxytryptamine receptor 1D-like [K04153]
* 120061659: D(4) dopamine receptor-like [K04153]
* 120062757: 5-hydroxytryptamine receptor 1A-alpha-like [K04153]
* 120063792: 5-hydroxytryptamine receptor 1F-like [K04153]
* 120021072: 5-hydroxytryptamine receptor 2C-like [K04157]
* 120041399: 5-hydroxytryptamine receptor 2A-like [K04157]
* htr2cl1 (120049050): 5-hydroxytryptamine (serotonin) receptor 2C, G protein-coupled-like 1 [K04157]
* 120053626: 5-hydroxytryptamine receptor 2B-like [K04157]
* 120054611: 5-hydroxytryptamine receptor 2B-like isoform X1 [K04157]
* 120057602: 5-hydroxytryptamine receptor 2C-like [K04157]
* htr2aa (120058056): 5-hydroxytryptamine receptor 2A [K04157]
* 120063965: 5-hydroxytryptamine receptor 2A-like [K04157]
* si:dkey-247m21.3 (120025570): 5-hydroxytryptamine receptor 4 [K04160]
* 120034710: 5-hydroxytryptamine receptor 4-like [K04160]
* 120044809: 5-hydroxytryptamine receptor 4-like [K04160]
* 120047505: 5-hydroxytryptamine receptor 4-like [K04160]
* 120052176: 5-hydroxytryptamine receptor 4-like [K04160]
* 120062090: 5-hydroxytryptamine receptor 4-like [K04160]
* 120027786: 5-hydroxytryptamine receptor 5A-like [K04161]
* 120050424: 5-hydroxytryptamine receptor 5A-like [K04161]
* htr6 (120058670): 5-hydroxytryptamine receptor 6 [K04162]
* 120061595: 5-hydroxytryptamine receptor 6-like [K04162]
* 120029348: 5-hydroxytryptamine receptor 7-like [K04163]
* 120029673: 5-hydroxytryptamine receptor 7-like [K04163]
* 120045318: 5-hydroxytryptamine receptor 7-like [K04163]
* 120045358: 5-hydroxytryptamine receptor 7-like [K04163]
* 120051429: 5-hydroxytryptamine receptor 7-like [K04163]
* 120062883: 5-hydroxytryptamine receptor 7-like [K04163]
* 120058650: melanocortin receptor 3-like [K04201]
* mc4r (120020071): melanocortin receptor 4 [K04202]
* 120028003: melanocortin receptor 4-like [K04202]
* 120051189: melanocortin receptor 4-like [K04202]
* 120055259: melanocortin receptor 4-like [K04202]
* 120022660: delta-type opioid receptor-like [K04213]
* 120027421: delta-type opioid receptor-like [K04213]
* 120031567: delta-type opioid receptor-like [K04213]
* 120027944: delta-type opioid receptor-like [K04214]
* 120050409: delta-type opioid receptor-like [K04214]
* 120029911: delta-type opioid receptor-like isoform X1 [K04215]
* 120045736: delta-type opioid receptor-like isoform X1 [K04215]
* oprl1 (120058768): nociceptin receptor isoform X1 [K04216]
* 120060804: nociceptin receptor-like isoform X1 [K04216]
* 120021856: substance-P receptor-like [K04222]
* 120026356: substance-P receptor-like [K04222]
* 120055016: substance-P receptor-like [K04222]
* 120062782: substance-P receptor-like [K04222]
* 120029380: neuromedin-K receptor-like [K04223]
* tacr2 (120045937): substance-K receptor [K04223]
* 120034709: neuromedin-K receptor-like [K04224]
* 120034714: neuromedin-K receptor-like [K04224]
* 120039002: neuromedin-K receptor-like [K04224]
* 120051957: neuromedin-K receptor-like [K04224]
* 120052192: neuromedin-K receptor-like [K04224]
* 120020322: adenosine receptor A3-like [K04265]
* 120024188: adenosine receptor A1-like [K04265]
* 120024300: adenosine receptor A3-like [K04265]
* adora1b (120059551): adenosine receptor A1b [K04265]
* 120061713: adenosine receptor A1-like [K04265]
* 120065572: adenosine receptor A1-like [K04265]
* 120065581: adenosine receptor A1-like [K04265]
* 120065582: adenosine receptor A1-like [K04265]
* 120021913: adenosine receptor A2b-like [K04266]
* 120026036: adenosine receptor A2b-like [K04266]
* 120054286: adenosine receptor A2b-like [K04266]
* 120063150: adenosine receptor A2b-like [K04266]
* 120044325: adenosine receptor A2b-like [K04267]
* adora2b (120057452): adenosine receptor A2b [K04267]
* 120022997: adenosine receptor A2a-like [K04268]
* 120028508: P2Y purinoceptor 2-like [K04269]
* p2ry2.1 (120036062): P2Y purinoceptor 2 [K04269]
* 120022095: P2Y purinoceptor 1-like [K04270]
* 120028613: P2Y purinoceptor 1-like [K04270]
* 120039986: P2Y purinoceptor 1-like [K04270]
* 120061075: P2Y purinoceptor 1-like [K04270]
* 120065431: P2Y purinoceptor 1-like [K04270]
* 120047467: P2Y purinoceptor 4-like isoform X1 [K04271]
* si:dkey-6n21.13 (120049042): P2Y purinoceptor 3 [K04271]
* 120062022: P2Y purinoceptor 4-like [K04271]
* 120029041: P2Y purinoceptor 3 [K04272]
* 120018929: P2Y purinoceptor 12-like [K04298]
* 120029016: P2Y purinoceptor 12-like [K04298]
* 120018695: P2Y purinoceptor 14 [K04299]
* gpr206 (120018696): P2Y purinoceptor 14 [K04299]
* 120019042: cAMP-dependent protein kinase catalytic subunit alpha-like isoform X1 [K04345; EC 2.7.11.11]
* 120020291: cAMP-dependent protein kinase catalytic subunit beta-like [K04345; EC 2.7.11.11]
* 120033914: cAMP-dependent protein kinase catalytic subunit alpha [K04345; EC 2.7.11.11]
* 120039714: cAMP-dependent protein kinase catalytic subunit alpha isoform X1 [K04345; EC 2.7.11.11]
* prkacba (120054595): protein kinase, cAMP-dependent, catalytic, beta a isoform X1 [K04345; EC 2.7.11.11]
* 120055956: cAMP-dependent protein kinase catalytic subunit beta [K04345; EC 2.7.11.11]
* 120020511: guanine nucleotide-binding protein G(I)/G(S)/G(O) subunit gamma-12-like [K04347]
* 120041236: guanine nucleotide-binding protein G(I)/G(S)/G(O) subunit gamma-12-like [K04347]
* 120042049: guanine nucleotide-binding protein G(I)/G(S)/G(O) subunit gamma-12-like [K04347]
* 120051882: guanine nucleotide-binding protein G(I)/G(S)/G(O) subunit gamma-12-like [K04347]
* gng12b (120054543): guanine nucleotide-binding protein G(I)/G(S)/G(O) subunit gamma-12 [K04347]
* gng12a (120055493): guanine nucleotide-binding protein G(I)/G(S)/G(O) subunit gamma-12a [K04347]
* 120025017: guanine nucleotide-binding protein G(o) subunit alpha-like [K04534]

The pathway described above: Neuroactive ligand signaling - Salvelinus namaycush (lake trout)
KEGG pathway snh04082
Class: Environmental Information Processing > Signaling molecules and interaction

Neuroactive ligand signaling is a process where receptors and ligands on the cell membrane initiate intracellular signaling pathways. It plays a crucial role in the development of various brain disorders.
